Organism: Aquilegia coerulea
Source: AcoeruleaCyc enzyme list, placed on PMN pathways by enzyme name (computationally predicted pathway/genome database)

Steps:
1. L-glutamate + H2O + NAD+ => 2-oxoglutarate + ammonium + NADH + H+ (EC 1.4.1.2)
   enzyme: NAD-dependent glutamate dehydrogenase, encoded by Aqcoe1G058600, Aqcoe3G242600

Genes (2): Aqcoe1G058600, Aqcoe3G242600

Pathway name: L-glutamate degradation I

Identifier: GLUTAMATE-DEG1-PWY
Synonyms: GDH shunt
Pathway class: L-glutamate Degradation
Evidence in the reference record: computational

Summary (from the reference record of this pathway):
Plants have evolved to capture available carbon and nitrogen and to maintain the balance of the two to meet different needs of cells for carbon and nitrogen compounds. The ammonia assimilation cycle, involving glutamine synthetase and glutamate synthase, and the glutamate dehydrogenase shunt (GDH shunt) play important roles in the maintenance of carbon and nitrogen balance. The former stores extra nitrogen in the form of glutamate, the latter returns carbons in the amino acid back to carbon metabolism. Under severe carbon shortage conditions, glutamate is converted to 2-oxoglutarate via the GDH shunt. 2-oxoglutarate then enters the TCA cycle and carbon metabolism. Plants lacking the capability of operating the GDH shunt, such as the glutamate dehydrogenase null mutants, have inhibited growth, especially under stress when carbon metabolism is in intense demand[PMID 8643469]. The GDH shunt is also thought to provide a means in maintaining the internal glutamate concentration which was shown remarkably constant in Arabidopsis leaves. The only enzyme involved in the GDH shunt, glutamate dehydrogenase, is NADH-dependent and is located in the mitochondria.
